Glycerophospholipid metabolism in Cryobacterium suzukii

Class: Membrane lipid metabolism. Proteins placed by automatic annotation (unreviewed entries).

Member: glycerol-3-phosphate dehydrogenase [NAD(P)(+)] (EC 1.1.1.94); glycerol-3-phosphate dehydrogenase (NAD(+)) (EC 1.1.1.8). Genes: gpsA (E3T39_01285, A0A4R9AIQ1)
  sn-glycerol 3-phosphate + NAD(+) = dihydroxyacetone phosphate + NADH + H(+) [RHEA:11092]
  sn-glycerol 3-phosphate + NADP(+) = dihydroxyacetone phosphate + NADPH + H(+) [RHEA:11096]
